A KEGG organism pathway
Organism: Ectopseudomonas alcaliphila (Prokaryotes > Bacteria > other Gammaproteobacteria > Ectopseudomonas)
Projected from a reference pathway through KEGG orthologs, so not all of it need apply to this organism.

## Interactions and regulation (reference wiring, genes placed by orthology)
- Key: -> activation, -| inhibition, => induced expression, =| repressed expression, --- binding, -+- dissociation, ..> indirect effect, -/- lost interaction, ... state change.
- Sulfate/Thiosulfate is linked to the complex of UYA_23325 [cysA] + UYA_23210 [cysW]/UYA_23320 [cysW] + UYA_23215 [cysU]/UYA_23315 [cysU] + UYA_23220 [cysP] (relation type not given)
- Orthophosphate is linked to the complex of UYA_00835 [pstB] + UYA_00830 [pstA] + UYA_00825 [pstC] + UYA_00820 [pstS]/UYA_11195 [pstS] (relation type not given)
- Nitrate/Nitrite/Cyanate is linked to the complex of UYA_02560 [nrtC]/UYA_12865 [nrtC] + UYA_02555 [nrtB]/UYA_12860 [nrtB] + UYA_02550 [nrtA]/UYA_12855 [nrtA] (relation type not given)
- Orthophosphoric monoester is linked to the complex of UYA_08805 [phnC]/UYA_16905 [phnC] + UYA_08815 [phnE]/UYA_16910 [phnE]/UYA_16915 [phnE] + UYA_08810 [phnD]/UYA_16900 [phnD] (relation type not given)
- Lipopolysaccharide is linked to the complex of UYA_23070 [wzt] + UYA_23075 [wzm] (relation type not given)
- Alkanesulfonate is linked to the complex of UYA_13705 [ssuB] + UYA_13700 [ssuC] + UYA_13695 [ssuA]/UYA_13710 [ssuA] (relation type not given)
- L-Glutamate/L-Aspartate is linked to the complex of UYA_21965 [gltL] + UYA_21955 [gltJ] + UYA_21960 [gltK] + UYA_21950 [gltI] (relation type not given)
- Fe3+ is linked to the complex of UYA_17570 [afuC] + UYA_01555 [afuB] + UYA_01545 [afuA] (relation type not given)
- Molybdate is linked to the complex of UYA_23290 [modC] + UYA_23285 [modB] + UYA_23280 [modA] (relation type not given)
- L-Cystine is linked to the complex of UYA_13760 [tcyC] + UYA_13755 [tcyB] + UYA_13750 [tcyA] (relation type not given)
- L-Amino acid is linked to the complex of glnQ + UYA_18380 [aapM] + UYA_18385 [aapQ] + UYA_18390 [aapJ] (relation type not given)
- Lipoprotein is linked to the complex of UYA_08350 [lolD] + UYA_08345 [lolC_E_F]/UYA_08355 [lolC_E_F] (relation type not given)
- Putrescine is linked to the complex of UYA_01650 [potI] + UYA_01640 [potG] + UYA_00570 [potF] group (UYA_00570 [potF], UYA_01605 [potF], UYA_01625 [potF], UYA_01630 [potF], UYA_01635 [potF], UYA_08090 [potF], UYA_12145 [potF]) + UYA_01645 [potH] (relation type not given)
- L-Arginine/L-Ornithine is linked to the complex of UYA_08670 [aotP] + UYA_08660 [aotQ] + UYA_08665 [aotM] + UYA_08655 [aotJ] (relation type not given)
- Lipopolysaccharide is linked to the complex of UYA_04260 [lptB] + UYA_18175 [lptG] + UYA_18180 [lptF] (relation type not given)
- Heme is linked to the complex of UYA_14790 [ccmA] + UYA_14785 [ccmB] + UYA_14780 [ccmC] (relation type not given)
- Maltose/Maltodextrin is linked to the complex of UYA_16515 [malK] + malG + malF + UYA_16550 [malE]/UYA_16585 [malE] (relation type not given)
- Betaine/Choline/L-Proline is linked to the complex of UYA_02220 [proV]/UYA_11740 [proV] + UYA_02215 [proW]/UYA_11745 [proW] + UYA_00260 [proX] group (UYA_00260 [proX], UYA_02205 [proX], UYA_02210 [proX], UYA_02225 [proX], UYA_02275 [proX], UYA_11750 [proX]) (relation type not given)
- Galactose oligosaccharide/Cyclomaltodextrin/Maltodextrin is linked to UYA_16515 [malK] (relation type not given)
- L-Lysine/L-Arginine/L-Ornithine is linked to the complex of UYA_22980 [putative lysine/arginine/ornithine/histidine/octopine transport system permease protein] + UYA_22970 [putative lysine/arginine/ornithine/histidine/octopine transport system ATP-binding protein] + UYA_22985 [putative lysine/arginine/ornithine/histidine/octopine transport system permease protein] + UYA_22975 [putative lysine/arginine/ornithine/histidine/octopine transport system substrate-binding protein] (relation type not given)
- L-Valine/L-Leucine/L-Isoleucine is linked to the complex of UYA_06925 [livF]/UYA_07265 [livF] + UYA_06930 [livG]/UYA_07270 [livG] + UYA_06935 [livM]/UYA_07275 [livM] + UYA_06940 [livH]/UYA_07280 [livH] + UYA_06945 [livK] group (UYA_06945 [livK], UYA_06950 [livK], UYA_07220 [livK], UYA_07285 [livK]) (relation type not given)
- Mannitol/D-Sorbitol is linked to UYA_16515 [malK] (relation type not given)
- D-Methionine is linked to the complex of UYA_24060 [metN] + UYA_24065 [metI] + UYA_13740 [metQ]/UYA_24070 [metQ] (relation type not given)
- Urea is linked to the complex of UYA_03385 [urtE]/UYA_03905 [urtE] + UYA_03390 [urtD]/UYA_03900 [urtD] + UYA_03395 [urtC]/UYA_03895 [urtC] + UYA_03400 [urtB]/UYA_03890 [urtB] + UYA_03405 [urtA]/UYA_03885 [urtA] (relation type not given)
- Dipeptide/Heme/5-Aminolevulinate is linked to the complex of UYA_04105 [dppF] + dppD + UYA_04115 [dppC] + UYA_04120 [dppB] + UYA_04125 [dppA]/UYA_04130 [dppA]/UYA_23450 [dppA] (relation type not given)
- alpha,alpha-Trehalose/Maltose is linked to UYA_16515 [malK] (relation type not given)
- Phospholipid is linked to the complex of UYA_01765 [mlaF]/UYA_04285 [mlaF] + UYA_01770 [mlaE]/UYA_04290 [mlaE] + UYA_04300 [mlaC] + UYA_01760 [mlaD]/UYA_04295 [mlaD] + UYA_04305 [mlaB] (relation type not given)
- Vitamin B12 is linked to UYA_20495 [btuF] (relation type not given)
- Coelichelin/Fe-enterobactin is linked to the complex of UYA_13645 [fagD] + UYA_13650 [fepD] + UYA_13660 [fepC] + UYA_13655 [fepG] (relation type not given)
- Fe(III)hydroxamate is linked to the complex of UYA_15220 [fhuD]/UYA_19640 [fhuD] + UYA_15215 [fhuB]/UYA_19645 [fhuB] + UYA_19650 [fhuC] (relation type not given)
- Adenosine/Inosine/Uridine is linked to the complex of UYA_19340 [bmpA] + UYA_19325 [nupC] + UYA_19315 [nupA] + UYA_19320 [nupB] (relation type not given)
- Zinc cation is linked to the complex of UYA_15645 [znuC]/UYA_24045 [znuC] + UYA_15650 [znuB]/UYA_24050 [znuB] + UYA_11555 [znuA]/UYA_15640 [znuA]/UYA_24035 [znuA] (relation type not given)
- AI-2/D-Ribose/D-Xylose is linked to UYA_03275 [rbsB] (relation type not given)
- Glycerol is linked to the complex of UYA_13495 [glpS] + UYA_13480 [glpQ] + UYA_13485 [glpP] + UYA_13470 [glpV] + UYA_13490 [glpT] (relation type not given)

## Genes
- UYA_23220: thiosulfate transporter subunit [K02048]
- UYA_23310: ABC transporter permease [K23163]
- UYA_23215: sulfate ABC transporter permease subunit CysT [K02046]
- UYA_23315: sulfate ABC transporter permease subunit CysT [K02046]
- UYA_23210: sulfate ABC transporter permease subunit CysW [K02047]
- UYA_23320: sulfate ABC transporter permease subunit CysW [K02047]
- UYA_23325: sulfate ABC transporter ATP-binding protein [K02045; EC 7.3.2.3]
- UYA_02550: nitrate ABC transporter substrate-binding protein [K15576]
- UYA_12855: nitrate transporter [K15576]
- UYA_02555: nitrate ABC transporter, permease protein [K15577]
- UYA_12860: nitrate ABC transporter, permease protein [K15577]
- UYA_02560: nitrate/sulfonate/bicarbonate ABC transporter ATP-binding protein [K15578; EC 7.3.2.4]
- UYA_12865: nitrate ABC transporter ATP-binding protein [K15578; EC 7.3.2.4]
- UYA_13695: sulfonate ABC transporter substrate-binding protein [K15553]
- UYA_13710: nitrate ABC transporter substrate-binding protein [K15553]
- UYA_13700: ABC transporter permease [K15554]
- UYA_13705: sulfonate ABC transporter ATP-binding protein [K15555; EC 7.6.2.14]
- UYA_23280: molybdate ABC transporter substrate-binding protein [K02020]
- UYA_23285: molybdenum ABC transporter permease subunit [K02018]
- UYA_23290: molybdenum ABC transporter ATP-binding protein [K02017; EC 7.3.2.5]
- UYA_01545: iron ABC transporter substrate-binding protein [K02012]
- UYA_01555: iron ABC transporter permease [K02011]
- UYA_17570: iron ABC transporter ATP-binding protein [K02010; EC 7.2.2.7]
- UYA_00570: spermidine/putrescine ABC transporter substrate-binding protein PotF [K11073]
- UYA_01605: spermidine/putrescine ABC transporter substrate-binding protein [K11073]
- UYA_01625: spermidine/putrescine ABC transporter substrate-binding protein PotF [K11073]
- UYA_01630: spermidine/putrescine ABC transporter substrate-binding protein PotF [K11073]
- UYA_01635: spermidine/putrescine ABC transporter substrate-binding protein PotF [K11073]
- UYA_08090: spermidine/putrescine ABC transporter substrate-binding protein [K11073]
- UYA_12145: spermidine/putrescine ABC transporter substrate-binding protein PotF [K11073]
- UYA_01650: putrescine ABC transporter permease PotI [K11074]
- UYA_01645: putrescine ABC transporter permease PotH [K11075]
- UYA_01640: transporter [K11076; EC 7.6.2.16]
- UYA_00260: glycine/betaine ABC transporter substrate-binding protein [K02002]
- UYA_02205: glycine/betaine ABC transporter substrate-binding protein [K02002]
- UYA_02210: glycine/betaine ABC transporter substrate-binding protein [K02002]
- UYA_02225: glycine/betaine ABC transporter substrate-binding protein [K02002]
- UYA_02275: glycine/betaine ABC transporter substrate-binding protein [K02002]
- UYA_11750: glycine betaine ABC transporter substrate-binding protein [K02002]
- UYA_02215: choline ABC transporter permease subunit [K02001]
- UYA_11745: glycine/betaine ABC transporter permease [K02001]
- UYA_02220: glycine betaine/L-proline ABC transporter ATP-binding protein [K02000; EC 7.6.2.9]
- UYA_11740: glycine/betaine ABC transporter ATP-binding protein [K02000; EC 7.6.2.9]
- UYA_16550: maltose ABC transporter substrate-binding protein MalE [K10108]
- UYA_16585: maltose ABC transporter substrate-binding protein MalE [K10108]
- malF (UYA_16545): maltose transporter [K10109]
- malG (UYA_16540): maltose transporter permease [K10110]
- UYA_16515: ABC transporter [K10111; EC 7.5.2.-]
- UYA_04300: toluene tolerance protein [K07323]
- UYA_01760: ABC transporter permease [K02067]
- UYA_04295: outer membrane lipid asymmetry maintenance protein MlaD [K02067]
- UYA_01770: ABC transporter permease [K02066]
- UYA_04290: ABC transporter permease [K02066]
- UYA_04305: anti-anti-sigma factor [K07122]
- UYA_01765: ABC transporter ATP-binding protein [K02065]
- UYA_04285: ABC transporter ATP-binding protein [K02065]
- UYA_19340: BMP family ABC transporter substrate-binding protein [K07335]
- UYA_19320: sugar ABC transporter permease [K23535]
- UYA_19325: ABC transporter permease [K23536]
- UYA_19315: ABC transporter [K23537]
- UYA_03275: LacI family transcriptional regulator [K10439]
- UYA_13470: ABC transporter substrate-binding protein [K17321]
- UYA_13485: ABC transporter permease [K17322]
- UYA_13480: sugar ABC transporter permease [K17323]
- UYA_13495: ABC transporter ATP-binding protein [K17324]
- UYA_13490: ABC transporter ATP-binding protein [K17325]
- UYA_00820: phosphate-binding protein [K02040]
- UYA_11195: hypothetical protein [K02040]
- UYA_00825: phosphate ABC transporter permease [K02037]
- UYA_00830: phosphate ABC transporter, permease protein PstA [K02038]
- UYA_00835: phosphate ABC transporter ATP-binding protein [K02036; EC 7.3.2.1]
- UYA_08810: phosphonate ABC transporter substrate-binding protein [K02044]
- UYA_16900: putative selenate ABC transporter substrate-binding protein [K02044]
- UYA_08815: phosphonate ABC transporter, permease protein PhnE [K02042]
- UYA_16910: ABC transporter permease [K02042]
- UYA_16915: phosphonate ABC transporter, permease protein PhnE [K02042]
- UYA_08805: phosphonate ABC transporter ATP-binding protein [K02041; EC 7.3.2.2]
- UYA_16905: phosphonate ABC transporter [K02041; EC 7.3.2.2]
- UYA_21950: ABC transporter [K10001]
- UYA_21960: amino acid ABC transporter permease [K10002]
- UYA_21955: amino acid ABC transporter permease [K10003]
- UYA_21965: amino acid ABC transporter ATP-binding protein [K10004; EC 7.4.2.1]
- UYA_18390: amino acid ABC transporter substrate-binding protein [K09969]
- UYA_18385: amino acid ABC transporter permease [K09970]
- UYA_18380: amino acid ABC transporter permease [K09971]
- glnQ (UYA_18375): glutamine ABC transporter ATP-binding protein [K09972; EC 7.4.2.1]
- UYA_13750: cystine transporter subunit [K02424]
- UYA_13755: amino acid ABC transporter permease [K10009]
- UYA_13760: L-cystine ABC transporter ATP-binding protein YecC [K10010; EC 7.4.2.1]
- UYA_08655: ABC transporter substrate-binding protein [K10022]
- UYA_08665: amino acid ABC transporter permease [K10023]
- UYA_08660: ABC transporter [K10024]
- UYA_08670: histidine/lysine/arginine/ornithine ABC transporter ATP-binding protein [K10025; EC 7.4.2.1]
- UYA_22975: amino acid ABC transporter [K23055]
- UYA_22980: ABC transporter permease [K23056]
- UYA_22985: ABC transporter permease [K23057]
- UYA_22970: histidine/lysine/arginine/ornithine ABC transporter ATP-binding protein [K23058; EC 7.4.2.1]
- UYA_06945: ABC transporter permease [K01999]
- UYA_06950: ABC transporter permease [K01999]
- UYA_07220: branched-chain amino acid ABC transporter substrate-binding protein [K01999]
- UYA_07285: leucine ABC transporter subunit substrate-binding protein LivK [K01999]
- UYA_06940: ABC transporter permease [K01997]
- UYA_07280: branched-chain amino acid ABC transporter permease LivH [K01997]
- UYA_06935: ABC transporter permease [K01998]
- UYA_07275: high-affinity branched-chain amino acid ABC transporter permease LivM [K01998]
- UYA_06930: ABC transporter ATP-binding protein [K01995]
- UYA_07270: high-affinity branched-chain amino acid ABC transporter ATP-binding protein LivG [K01995]
- UYA_06925: ABC transporter ATP-binding protein [K01996]
- UYA_07265: ABC transporter ATP-binding protein [K01996]
- UYA_13740: methionine ABC transporter substrate-binding protein [K02073]
- UYA_24070: methionine ABC transporter substrate-binding protein [K02073]
- UYA_24065: metal ABC transporter permease [K02072]
- UYA_24060: methionine ABC transporter ATP-binding protein [K02071]
- UYA_03405: urea ABC transporter substrate-binding protein [K11959]
- UYA_03885: urea ABC transporter substrate-binding protein [K11959]
- UYA_03400: urea ABC transporter permease subunit UrtB [K11960]
- UYA_03890: urea ABC transporter permease subunit UrtB [K11960]
- UYA_03395: urea ABC transporter permease subunit UrtC [K11961]
- UYA_03895: urea ABC transporter permease subunit UrtC [K11961]
- UYA_03390: urea ABC transporter ATP-binding protein UrtD [K11962]
- UYA_03900: urea ABC transporter ATP-binding protein UrtD [K11962]
- UYA_03385: urea ABC transporter ATP-binding subunit UrtE [K11963]
- UYA_03905: urea ABC transporter ATP-binding subunit UrtE [K11963]
- UYA_04125: peptide ABC transporter substrate-binding protein [K12368]
- UYA_04130: peptide ABC transporter substrate-binding protein [K12368]
- UYA_23450: peptide ABC transporter substrate-binding protein [K12368]
- UYA_04120: peptide ABC transporter permease [K12369]
- UYA_04115: dipeptide ABC transporter permease DppC [K12370]
- dppD (UYA_04110): dipeptide ABC transporter ATP-binding protein DppD [K12371]
- UYA_04105: dipeptide ABC transporter ATP-binding protein [K12372]
- UYA_13385: ABC transporter substrate-binding protein [K13893]
- UYA_13390: hypothetical protein [K13893]
- UYA_13395: microcin ABC transporter permease [K13894]
- UYA_13400: ABC transporter permease [K13895]
- UYA_13405: microcin ABC transporter ATP-binding protein [K13896]
- UYA_13645: ABC transporter substrate-binding protein [K25286]
- UYA_13650: ABC transporter permease [K23186]
- UYA_13655: ABC transporter permease [K23187]
- UYA_13660: ABC transporter [K23188; EC 7.2.2.17, 7.2.2.-]
- UYA_15220: iron-hydroxamate ABC transporter substrate-binding protein [K23227]
- UYA_19640: iron-hydroxamate ABC transporter substrate-binding protein [K23227]
- UYA_15215: Fe3+-hydroxamate ABC transporter permease FhuB [K23228]
- UYA_19645: Fe3+-hydroxamate ABC transporter permease FhuB [K23228]
- UYA_19650: ABC transporter [K10829; EC 7.2.2.16]
- UYA_20495: cobalamin-binding protein [K06858]
- UYA_11555: zinc ABC transporter substrate-binding protein [K09815]
- UYA_15640: ABC transporter substrate-binding protein [K09815]
- UYA_24035: zinc ABC transporter substrate-binding protein [K09815]
- UYA_15650: zinc ABC transporter permease [K09816]
- UYA_24050: hypothetical protein [K09816]
- UYA_15645: manganese ABC transporter ATP-binding protein [K09817; EC 7.2.2.20]
- UYA_24045: zinc ABC transporter ATP-binding protein [K09817; EC 7.2.2.20]
- UYA_23075: hypothetical protein [K09690]
- UYA_23070: ABC transporter [K09691; EC 7.5.2.14]
- UYA_08345: cell division protein FtsX [K09808]
- UYA_08355: multidrug ABC transporter substrate-binding protein [K09808]
- UYA_08350: lipoprotein releasing system, ATP-binding protein [K09810; EC 7.6.2.-]
- UYA_14775: heme exporter protein CcmD [K02196]
- UYA_14780: heme ABC transporter permease [K02195]
- UYA_14785: heme exporter protein CcmB [K02194]
- UYA_14790: heme ABC transporter ATP-binding protein CcmA [K02193; EC 7.6.2.5]
- UYA_18180: LPS export ABC transporter permease LptF [K07091]
- UYA_18175: LPS export ABC transporter permease LptG [K11720]
- UYA_04260: LPS export ABC transporter ATP-binding protein [K06861; EC 7.5.2.5]
- UYA_22230: cell division protein FtsX [K09811]
- UYA_22235: cell division ATP-binding protein FtsE [K09812]
- UYA_02760: lipid A export permease/ATP-binding protein MsbA [K11085; EC 7.5.2.6]
- UYA_06190: multidrug ABC transporter ATP-binding protein [K18893]
- UYA_09650: ABC transporter [K12541]
- UYA_09460: peptidase [K12536]

Name of this pathway: ABC transporters - Ectopseudomonas alcaliphila
KEGG pathway pall02010
Class: Environmental Information Processing > Membrane transport

The ATP-binding cassette (ABC) transporters form one of the largest known protein families, and are widespread in bacteria, archaea, and eukaryotes. They couple ATP hydrolysis to active transport of a wide variety of substrates such as ions, sugars, lipids, sterols, peptides, proteins, and drugs. The structure of a prokaryotic ABC transporter usually consists of three components; typically two integral membrane proteins each having six transmembrane segments, two peripheral proteins that bind and hydrolyze ATP, and a periplasmic (or lipoprotein) substrate-binding protein. Many of the genes for the three components form operons as in fact observed in many bacterial and archaeal genomes. On the other hand, in a typical eukaryotic ABC transporter, the membrane spanning protein and the ATP-binding protein are fused, forming a multi-domain protein with the membrane-spanning domain (MSD) and the nucleotide-binding domain (NBD).
